# Glycerophospholipid metabolism - Dermacoccus nishinomiyaensis
KEGG pathway dni00564
Organism: Dermacoccus nishinomiyaensis (Prokaryotes > Bacteria > Actinomycetota > Dermacoccus)
Genes are placed on KEGG's reference pathway by orthology. The organism may not use every step.
Class: Metabolism > Lipid metabolism

[Reactions]
- Phosphatidate => CDP-diacylglycerol. CTP + Phosphatidate <=> Diphosphate + CDP-diacylglycerol (R01799, EC 2.7.7.41). Catalysed by phosphatidate cytidylyltransferase: HX89_09565.
- sn-Glycero-3-phosphocholine => sn-Glycerol 3-phosphate + Choline. sn-Glycero-3-phosphocholine + H2O <=> Choline + sn-Glycerol 3-phosphate (R01030, EC 3.1.4.46). Catalysed by glycerophosphoryl diester phosphodiesterase: HX89_01730, HX89_06480.
- sn-Glycerol 3-phosphate <=> Glycerone phosphate. sn-Glycerol 3-phosphate + NAD+ <=> Glycerone phosphate + NADH + H+ (R00842, EC 1.1.1.94). Catalysed by glycerol-3-phosphate dehydrogenase (NAD(P)+): HX89_09855.
- sn-Glycerol 3-phosphate <=> Glycerone phosphate. sn-Glycerol 3-phosphate + NADP+ <=> Glycerone phosphate + NADPH + H+ (R00844, EC 1.1.1.94). Catalysed by glycerol-3-phosphate dehydrogenase (NAD(P)+): HX89_09855.
- sn-Glycerol 3-phosphate <=> Glycerone phosphate. sn-Glycerol 3-phosphate + FAD <=> Glycerone phosphate + FADH2 (R00848, EC 1.1.5.3). Catalysed by glycerol-3-phosphate dehydrogenase: HX89_02530.
- sn-Glycero-3-phosphoethanolamine => Ethanolamine + sn-Glycerol 3-phosphate. sn-Glycero-3-phosphoethanolamine + H2O <=> Ethanolamine + sn-Glycerol 3-phosphate (R01470, EC 3.1.4.46). Catalysed by glycerophosphoryl diester phosphodiesterase: HX89_01730, HX89_06480.
- CDP-diacylglycerol + Phosphatidylglycerol => Cardiolipin. Phosphatidylglycerol + CDP-diacylglycerol <=> Cardiolipin + CMP (R02030, EC 2.7.8.41). Catalysed by cardiolipin synthase (CMP-forming): HX89_07030.
